Organism: Rattus norvegicus (translated from human by orthology)
Evidence: text mining, prediction, high-throughput screens or automatic expansion of pathway diagrams; not curated as such by hand

Text-mined or predicted regulation:
Transcription factors without a cited paper, each regulates transcription of [this gene product]: A0A8I5ZMQ8, Egr1, Esr1, Runx1, Tfap2c [PAZAR, DoRothEA confidence D]; Myc [ENCODE-proximal]

Target: Cd300c2l1
Identifier: M0RB79